# Protein homeostasis > ubiquitin-proteasome system > membrane-associated protein degradation > ER-associated protein degradation (ERAD) > HRD1 E3 ubiquitin ligase complex > associated plant-specific component PAWH

Organism: Vanilla planifolia
Source: MapMan bin assignment (PLAZA 5.0)

Genes assigned to this bin (2):
- HPP92_007932
- HPP92_007952

Identifier: 19.2.4.2.1.6
Parent bin: Protein homeostasis > ubiquitin-proteasome system > membrane-associated protein degradation > ER-associated protein degradation (ERAD) > HRD1 E3 ubiquitin ligase complex
